Pathway: Lysosome - Pradoshia sp. D12
KEGG pathway prd04142
Organism: Pradoshia sp. D12 (Prokaryotes > Bacteria > Bacilli > Pradoshia)
Projected from a reference pathway through KEGG orthologs, so not all of it need apply to this organism.
Class: Cellular Processes > Transport and catabolism

Lysosomes are membrane-delimited organelles in animal cells serving as the cell's main digestive compartment to which all sorts of macromolecules are delivered for degradation. They contain more than 40 hydrolases in an acidic environment (pH of about 5). After synthesis in the ER, lysosomal enzymes are decorated with mannose-6-phosphate residues, which are recognized by mannose-6-phosphate receptors in the trans-Golgi network. They are packaged into clathrin-coated vesicles and are transported to late endosomes. Substances for digestion are acquired by the lysosomes via a series of processes including endocytosis, phagocytosis, and autophagy.

Genes:
F7984_12315: alpha-L-fucosidase [K01206; EC 3.2.1.51]
F7984_09600: beta-N-acetylhexosaminidase [K12373; EC 3.2.1.52]
F7984_10445: beta-N-acetylhexosaminidase [K12373; EC 3.2.1.52]
